Organism: Shinella kummerowiae. Proteins placed by automatic annotation (unreviewed entries).

Member: phenylacetate--CoA ligase (EC 6.2.1.30). Genes: paaF (GR138_19195, A0A6N8SEP1)
  2-phenylacetate + ATP + CoA = phenylacetyl-CoA + AMP + diphosphate [RHEA:20956]

Pathway: phenylacetate degradation (aromatic compound metabolism) in Shinella kummerowiae.
